# Protein homeostasis > ubiquitin-proteasome system > ubiquitin-fold protein deconjugation > ubiquitin deconjugation > UBP deubiquitinase activities > deubiquitinase (UBP1-2)

Organism: Ceratophyllum demersum
Source: MapMan bin assignment (PLAZA 5.0)

Genes assigned to this bin (2):
- CDE06G1403
- CDE08G1502

Identifier: 19.2.3.1.1.1
Parent bin: Protein homeostasis > ubiquitin-proteasome system > ubiquitin-fold protein deconjugation > ubiquitin deconjugation > UBP deubiquitinase activities
